RNF185
Organism: Homo sapiens

Predicted complexes listed under this subunit:
1. LRRC59, RNF185 [hu.MAP3]
2. TMUB2, LRRC59, RNF185 [hu.MAP3]
3. TFRC, ABCD3, DHRS7B, CHSY1, MCU, RNF185, DNAJC11, CHCHD3, KIDINS220 [hu.MAP3]
4. MGST3, ERLIN2, ABCD3, DHRS7B, SLC25A24, MCU, SARAF, RNF185, SGPP1, DNAJC11, CHCHD3 [hu.MAP3]
5. MGST3, TFRC, ABCD3, DHRS7B, CHSY1, MCU, RNF185, DNAJC11, CHCHD3, MTCH1, MYOF, ATP6V1H, KIDINS220 [hu.MAP3]
6. PEX12, PEX7, PEX1, PEX10, PEX11A, PEX14, PEX2, PEX19, PEX5, PEX3, PEX6, PEX13, RNF185 [Compleat, NetworkBlast]
7. GOLIM4, MGST3, ERLIN1, ERLIN2, VAPB, TFRC, CYC1, COX5B, COX4I1, VDAC1, STOM, ABCD1, PHB1, SOAT1, VDAC2, CLCN7, ATP2C1, CAV1, CKAP4, MLEC, RABL3, ACBD5, C6orf120, PIP4P1, KTN1, MMGT1, UBAC2, ATAD1, MCU, GPRC5A, PIEZO1, CCDC127, SARAF, RNF185, RMDN2, MBOAT7, SLC38A2, TRPM7, RMDN3, PHB2, VKORC1, CHCHD6, TMEM43, TMEM109, TMUB1, FUNDC2, SGPP1, LNPK, DNAJC11, RMND1, CHCHD3, MYOF, XPR1, FAM8A1, ATP6V1H, STOML2, KIDINS220, VDAC3, GOLT1B [hu.MAP3]